Pathway: TGF-beta signaling pathway - Columba livia (rock pigeon)
KEGG pathway clv04350
Organism: Columba livia (rock pigeon) (Eukaryotes > Animals > Birds > other Neoaves)
Projected from a reference pathway through KEGG orthologs, so not all of it need apply to this organism.
Class: Environmental Information Processing > Signal transduction

Interactions and regulation (reference wiring, genes placed by orthology):
* Key: -> activation, -| inhibition, => induced expression, =| repressed expression, --- binding, -+- dissociation, ..> indirect effect, -/- lost interaction, ... state change.
* Fe3+ --- TF
* GREM1/GREM2 -| BMP2 group (BMP2, BMP4, BMP5, BMP6, BMP7, GDF5, GDF6, GDF7, AMH, 102098143 [BMP2], 106146130 [BMP2], 102087001 [BMP8])
* NBL1 -| BMP2 group
* CHRD -| BMP2 group
* NOG -| BMP2 group
* THBS1 -| LTBP1
* LTBP1 -| TGFB2/TGFB3
* DCN -| TGFB2/TGFB3
* FMOD -| TGFB2/TGFB3
* FST -| INHBA/INHBB/102098026 [INHBC]
* INHBA/INHBB/102098026 [INHBC] -| TGFB2/TGFB3
* 102087348 [LEFTY] -| TGFB2/TGFB3

Genes:
* CHRD (102093571): chordin [K04657]
* NOG (102085086): noggin [K04658]
* NBL1 (102094788): neuroblastoma suppressor of tumorigenicity 1 [K19558]
* GREM1 (102090760): gremlin-1 [K23318]
* GREM2 (102096812): gremlin-2 [K23318]
* THBS1 (102091738): LOW QUALITY PROTEIN: thrombospondin-1 [K16857]
* DCN (102096442): decorin [K04660]
* FMOD (102090679): fibromodulin [K08121]
* 102087348: left-right determination factor 2 [K04668]
* FST (102091911): follistatin isoform X1 [K04661]
* BMP2 (102083678): bone morphogenetic protein 2 [K21283]
* 102098143: bone morphogenetic protein 4 [K21283]
* 106146130: bone morphogenetic protein 7-like isoform X1 [K21283]
* BMP4 (102098788): bone morphogenetic protein 4 [K04662]
* BMP6 (102086932): bone morphogenetic protein 6 isoform X1 [K16620]
* INHBB (102091282): inhibin beta [K22687]
* TF (102089105): ovotransferrin [K14736]
* BMP5 (102088993): bone morphogenetic protein 5 [K04663]
* BMP7 (102086202): bone morphogenetic protein 7 [K16621]
* 102087001: bone morphogenetic protein 8A [K16622]
* GDF5 (102090874): growth/differentiation factor 5 [K04664]
* GDF6 (102089425): LOW QUALITY PROTEIN: growth/differentiation factor 6 [K20012]
* GDF7 (102086683): growth/differentiation factor 7 [K20013]
* AMH (102093739): muellerian-inhibiting factor [K04665]
* IFNG (102098930): interferon gamma [K04687]
* THSD4 (102084550): LOW QUALITY PROTEIN: thrombospondin type-1 domain-containing protein 4 [K23377]
* FBN1 (102089012): fibrillin-1 isoform X1 [K06825]
* LTBP1 (102090468): latent-transforming growth factor beta-binding protein 1 isoform X8 [K19559]
* TGFB2 (102085196): transforming growth factor beta-2 [K13376]
* TGFB3 (102088125): transforming growth factor beta-3 [K13377]
* INHBA (102091857): inhibin beta [K04667]
* 102098026: LOW QUALITY PROTEIN: inhibin beta [K22688]
